# Phytohormone action > abscisic acid > biosynthesis > xanthoxin oxidase molybdopterin sulfurase (ABA3)

Organism: Solanum tuberosum
Source: MapMan bin assignment (PLAZA 5.0)

Genes assigned to this bin (1):
- PGSC0003DMG400022125

Identifier: 11.1.1.6
Parent bin: Phytohormone action > abscisic acid > biosynthesis
